Organism: Davidia involucrata
Source: MapMan bin assignment (PLAZA 5.0)

Genes assigned to this bin (3):
- Dinv18904
- Dinv06715
- Dinv06672

MapMan bin: Cellular respiration > oxidative phosphorylation > ATP synthase complex > membrane MF0 subcomplex > subunit c
Identifier: 2.4.6.1.3
Parent bin: Cellular respiration > oxidative phosphorylation > ATP synthase complex > membrane MF0 subcomplex
